A KEGG organism pathway
Organism: Nitrogeniibacter mangrovi (Prokaryotes > Bacteria > Betaproteobacteria > Nitrogeniibacter)
The steps and any description are KEGG's general ones. This genome's genes are matched to them by orthology.

Reactions:
* 1-Hydroxymethylnaphthalene => 1-Naphthaldehyde. 1-Hydroxymethylnaphthalene + NAD+ <=> 1-Naphthaldehyde + NADH + H+ (R06917, EC 1.1.1.1). Catalysed by S-(hydroxymethyl)glutathione dehydrogenase / alcohol dehydrogenase: G3580_19630; alcohol dehydrogenase, propanol-preferring: G3580_07840.
* (2-Naphthyl)methanol => 2-Naphthaldehyde. (2-Naphthyl)methanol + NAD+ <=> 2-Naphthaldehyde + NADH + H+ (R06927, EC 1.1.1.1). Catalysed by S-(hydroxymethyl)glutathione dehydrogenase / alcohol dehydrogenase: G3580_19630; alcohol dehydrogenase, propanol-preferring: G3580_07840.

This pathway is Naphthalene degradation - Nitrogeniibacter mangrovi.
KEGG pathway azq00626
Class: Metabolism > Xenobiotics biodegradation and metabolism
